EMBL GEMs Loktanella cinnabarina LL 001: Alternate Carbon Metabolism
Organism: Loktanella cinnabarina LL 001
94 reactions and 77 genes.
The model file names no subsystems; reactions are grouped by the subsystem or pathway that their identifiers have in BiGG, VMH, KEGG or MetaCyc, so a group may be only a fragment of its pathway.

- H2O + 2-Hydroxyhepta-2-4-dienedioate -> 2,4-Dihydroxyhept-2-enedioate in the cytosol. 2hh24dd hydratase, no gene assigned.
- 2,4-Dihydroxyhept-2-enedioate -> Pyruvate + Succinic semialdehyde in the cytosol. 2,4-dihydroxyhept-2-ene-1,7-dioic acid aldolase (EC 4.1.2.52), encoded by WP_021694987.1.
- 2-Dehydro-3-deoxy-D-galactonate 6-phosphate <-> Glyceraldehyde 3-phosphate + Pyruvate in the cytosol. 2-dehydro-3-deoxy-6-phosphogalactonate aldolase (EC 4.1.2.55), encoded by WP_021692657.1.
- 5-Dehydro-D-gluconate + H+ + NADPH <-> D-Gluconate + NADP+ in the cytosol. 5-dehydro-D-gluconate reductase (EC 1.1.1.69), encoded by WP_021694585.1.
- ATP + D-Gluconate -> 6-Phospho-D-gluconate + ADP + H+ in the cytosol. Gluconokinase (EC 2.7.1.12), encoded by WP_021694580.1.
- D-Ribulose 5-phosphate <-> D-Arabinose 5-phosphate in the cytosol. Arabinose-5-phosphate isomerase (EC 5.3.1.13), encoded by WP_021692872.1 or WP_021695436.1.
- N-acetylmuramate 6-phosphate + H2O -> N-Acetyl-D-glucosamine 6-phosphate + D-Lactate in the cytosol. N-acetylmuramate 6-phosphate hydrolase (EC 4.2.1.126), encoded by WP_021694557.1.
- N-Acetyl-D-glucosamine 6-phosphate + H2O -> Acetate + D-Glucosamine 6-phosphate in the cytosol. N-acetylglucosamine-6-phosphate deacetylase (EC 3.5.1.25), encoded by WP_081698595.1.
- D-Glucosamine 6-phosphate + H2O -> D-Fructose 6-phosphate + Ammonium in the cytosol. Glucosamine-6-phosphate deaminase (EC 3.5.99.6), encoded by WP_021694551.1.
- N-Acetyl-D-mannosamine 6-phosphate <-> N-Acetyl-D-glucosamine 6-phosphate in the cytosol. N-acetylmannosamine 6-phosphate epimerase (EC 5.1.3.9), encoded by WP_081698596.1.
- N-Acetylneuraminate -> N-Acetyl-D-mannosamine + Pyruvate in the cytosol. N-Acetylneuraminate lyase (EC 4.1.3.3), encoded by WP_052512736.1.
- N-Acetyl-D-mannosamine + ATP -> N-Acetyl-D-mannosamine 6-phosphate + ADP + H+ in the cytosol. N-acetyl-D-mannosamine kinase (EC 2.7.1.60), encoded by WP_021694759.1 or WP_045319965.1.
- D-Glyceraldehyde + H+ + NADH <-> Glycerol + NAD+ in the cytosol. Alcohol dehydrogenase (glycerol) (EC 1.1.1.72), encoded by WP_021692351.1 or WP_021694754.1 or WP_045320243.1.
- ATP + Glycerol -> ADP + Glycerol 3-phosphate + H+ in the cytosol. Glycerol kinase (EC 2.7.1.30), encoded by WP_021693285.1.
- NAD+ + Butanol <-> Butanal + H+ + NADH in the cytosol. Alcohol dehydrogenase (butanol) (EC 1.1.1, 1.1.1.-), encoded by WP_045320243.1.
- Butanal + H2O + NAD+ -> Butyrate (n-C4:0) + 2 H+ + NADH in the cytosol. Aldehyde dehydrogenase (butanal, NAD), encoded by WP_021692663.1.
- Acetaldehyde + H2O + NAD+ -> Acetate + 2 H+ + NADH in the cytosol. Aldehyde dehydrogenase (acetaldehyde, NAD) (EC 1.2.1.5), encoded by WP_021692663.1 or WP_021694716.1 or WP_021695664.1 or WP_045320341.1.
- Acetaldehyde + H2O + NADP+ -> Acetate + 2 H+ + NADPH in the cytosol. Aldehyde dehydrogenase (acetaldehyde, NADP) (EC 1.2.1.5), encoded by WP_021694716.1.
- H2O + NADP+ + Propanal -> 2 H+ + NADPH + Propionate (n-C3:0) in the cytosol. Aldehyde dehydrogenase (propanal, NADP), encoded by WP_021694716.1.
- ATP + CoA + Propionate (n-C3:0) -> ADP + Phosphate + Propanoyl-CoA in the cytosol. Acetate-CoA ligase (ADP-forming) (EC 6.2.1.13), encoded by WP_021695327.1.
- 2-Oxobutanoate + CoA + Ferredoxin (oxidized form 4:2) <-> CO2 + H+ + Propanoyl-CoA + Ferredoxin (reduced form 4:2) in the cytosol. Pyruvate synthase, no gene assigned.
- (S)-3-Methyl-2-oxopentanoate + CoA + Ferredoxin (oxidized form 4:2) <-> CO2 + H+ + 2-Methylbutanoyl-CoA + Ferredoxin (reduced form 4:2) in the cytosol. 3-methyl-2-oxopentanoate dehydrogenase (ferredoxin), no gene assigned.
- Allantoate + 2 H+ + 2 H2O -> CO2 + 2 Ammonium + (-)-Ureidoglycolate in the cytosol. Allantoate amidohydrolase (EC 3.5.3.9), no gene assigned.
- D-Altronate -> 2-Dehydro-3-deoxy-D-gluconate + H2O in the cytosol. Altronate hydrolase (EC 4.2.1.7), encoded by WP_021694592.1 or WP_021695350.1.
- 2-Dehydro-3-deoxy-D-gluconate + ATP -> 2-Dehydro-3-deoxy-D-gluconate 6-phosphate + ADP + H+ in the cytosol. 2-dehydro-3-deoxygluconokinase (EC 2.7.1.45), encoded by WP_045320552.1.
- D Arabinose <-> D-Ribulose in the cytosol. L-fucose isomerase (EC 5.3.1.3), encoded by WP_021694360.1.
- H2O + Cyclic diguanosine monophosphate -> H+ + 5-Phosphoguanylyl(3->5)guanosine in the cytosol. 3,5-cyclic-nucleotide phosphodiesterase, encoded by WP_021694226.1 or WP_021694599.1 or WP_045319987.1 or WP_045320127.1.
- D-tartrate -> H2O + Oxaloacetate in the cytosol. D(-)-tartrate dehydratase (EC 4.2.1.81), encoded by WP_021693532.1.
- H2O + Sucrose 6-phosphate -> D-Fructose + D-Glucose 6-phosphate in the cytosol. Beta-fructofuranosidase (EC 3.2.1.26), encoded by WP_021695773.1.
- D-Glucose <-> D-Fructose in the cytosol. Xylose isomerase (EC 5.3.1.5), encoded by WP_045320157.1.
- D-Glucose 1-phosphate <-> D-Glucose 6-phosphate in the cytosol. Phosphoglucomutase (EC 5.4.2.5), encoded by WP_021692410.1 or WP_021695724.1.
- D-Glucose 6-phosphate + UDPglucose -> H+ + Alpha,alpha'-Trehalose 6-phosphate + UDP in the cytosol. Alpha,alpha-trehalose-phosphate synthase (UDP-forming) (EC 2.4.1.15), encoded by WP_021694247.1.
- H2O + Alpha,alpha'-Trehalose 6-phosphate -> D-Glucose 6-phosphate + D-Glucose in the cytosol. Trehalose-6-phosphate hydrolase (EC 3.2.1.93), encoded by WP_021694017.1 or WP_021695242.1.
- H2O + Alpha,alpha'-Trehalose 6-phosphate -> Phosphate + Trehalose in the cytosol. Trehalose-phosphatase (EC 3.1.3.12), encoded by WP_021694247.1 or WP_021694248.1.
- Trehalose <-> Maltose in the cytosol. Maltose trehalose isomerase (EC 5.4.99.16), encoded by WP_021694152.1 or WP_021695012.1.
- Maltose + Maltotriose -> D-Glucose + Maltotetraose in the cytosol. Amylomaltase (maltotriose) (EC 2.4.1.25), encoded by WP_021694154.1.
- Maltose + Maltotetraose -> D-Glucose + Maltopentaose in the cytosol. Amylomaltase (maltotetraose) (EC 2.4.1.25), encoded by WP_021694154.1.
- Maltose + Maltopentaose -> D-Glucose + Maltohexaose in the cytosol. Amylomaltase (maltopentaose) (EC 2.4.1.25), encoded by WP_021694154.1.
- Maltose + Maltohexaose -> D-Glucose + Maltoheptaose in the cytosol. Amylomaltase (maltohexaose) (EC 2.4.1.25), encoded by WP_021694154.1.
- H2O + Maltoheptaose -> D-Glucose + Maltohexaose in the cytosol. Maltodextrin glucosidase (maltoheptaose) (EC 3.2.1.20), encoded by WP_021694017.1.
- H2O + Maltohexaose -> D-Glucose + Maltopentaose in the cytosol. Maltodextrin glucosidase (maltohexaose) (EC 3.2.1.20), encoded by WP_021694017.1.
- H2O + Maltopentaose -> D-Glucose + Maltotetraose in the cytosol. Maltodextrin glucosidase (maltopentaose) (EC 3.2.1.74), encoded by WP_021694017.1.
- H2O + Maltotetraose -> D-Glucose + Maltotriose in the cytosol. Maltodextrin glucosidase (maltotetraose), encoded by WP_021694017.1.
- H2O + Maltotriose -> D-Glucose + Maltose in the cytosol. Maltodextrin glucosidase (maltotriose) (EC 3.2.1.20), encoded by WP_021694017.1.
- Maltotetraose -> Maltosyltrehalose in the cytosol. Maltooligosyltrehalose synthase (maltotetraose), no gene assigned.
- H2O + Maltosyltrehalose -> Maltose + Trehalose in the cytosol. Maltooligosyltrehalose trehalohydrolase (maltosyltrehalose), encoded by WP_021693198.1.
- Maltopentaose -> Maltotriosyltrehalose in the cytosol. Maltooligosyltrehalose synthase (maltopentaose), no gene assigned.
- H2O + Maltotriosyltrehalose -> Maltotriose + Trehalose in the cytosol. Maltooligosyltrehalose trehalohydrolase (maltotriosyltrehalose), encoded by WP_021693198.1.
- Maltohexaose -> Maltotetraosyltrehalose in the cytosol. Maltooligosyltrehalose synthase (maltohexaose), no gene assigned.
- H2O + Maltotetraosyltrehalose -> Maltotetraose + Trehalose in the cytosol. Maltooligosyltrehalose trehalohydrolase (maltotetraosyltrehalose), encoded by WP_021693198.1.
- Maltoheptaose -> Maltopentaosyltrehalose in the cytosol. Maltooligosyltrehalose synthase (maltoheptaose), no gene assigned.
- H2O + Maltopentaosyltrehalose -> Maltopentaose + Trehalose in the cytosol. Maltooligosyltrehalose trehalohydrolase (maltopentaosyltrehalose), encoded by WP_021693198.1.
- D-Galactarate -> 5-Dehydro-4-deoxy-D-glucarate + H2O in the cytosol. Galactarate dehydratase (EC 4.2.1.42), encoded by WP_021694592.1.
- 5-Dehydro-4-deoxy-D-glucarate -> 2-Hydroxy-3-oxopropanoate + Pyruvate in the cytosol. 5-dehydro-4-deoxyglucarate aldolase (EC 4.1.2.20), no gene assigned.
- 2-Hydroxy-3-oxopropanoate + H+ + NADH <-> (R)-Glycerate + NAD+ in the cytosol. Tartronate semialdehyde reductase (EC 1.1.1.60), encoded by WP_021694496.1 or WP_021695756.1.
- D-Galactonate -> 2-Dehydro-3-deoxy-D-galactonate + H2O in the cytosol. Galactonate dehydratase (EC 4.2.1.6), encoded by WP_021692657.1 or WP_021694563.1.
- 2-Dehydro-3-deoxy-D-galactonate + ATP -> 2-Dehydro-3-deoxy-D-galactonate 6-phosphate + ADP + H+ in the cytosol. 2-dehydro-3-deoxygalactonokinase (EC 2.7.1.58), encoded by WP_021692656.1.
- H2O + Melibiose -> D-Galactose + D-Glucose in the cytosol. A-galactosidase (melibiose) (EC 3.2.1.22), encoded by WP_045320530.1.
- ATP + D-Galactose <-> ADP + Alpha-D-Galactose 1-phosphate + H+ in the cytosol. Galactokinase (EC 2.7.1.6), no gene assigned.
- D-Glucuronate <-> D-Fructuronate in the cytosol. Glucuronate isomerase (D-glucuronate) (EC 5.3.1.12), no gene assigned.
- D-Mannonate + NAD+ <-> D-Fructuronate + H+ + NADH in the cytosol. Mannonate oxidoreductase (EC 1.1.1.57), encoded by WP_021695722.1.
- D-Galacturonate <-> D-Tagaturonate in the cytosol. Glucuronate isomerase (D-galacturonate) (EC 5.3.1.12), no gene assigned.
- D-Altronate + NAD+ <-> H+ + NADH + D-Tagaturonate in the cytosol. Tagaturonate reductase (EC 1.1.1.58), no gene assigned.
- ATP + D-Mannose -> ADP + H+ + D-Mannose 6-phosphate in the cytosol. Hexokinase (D-mannose:ATP) (EC 2.7.1.7), no gene assigned.
- D-Mannose 1-phosphate <-> D-Mannose 6-phosphate in the cytosol. Phosphomannomutase (EC 5.4.2.8), encoded by WP_021695185.1 or WP_021695228.1.
- H+ + Hydroxypyruvate + NADH -> (R)-Glycerate + NAD+ in the cytosol. Hydroxypyruvate reductase (NADH) (EC 1.1.1.81), encoded by WP_021692388.1 or WP_021693737.1 or WP_021694800.1.
- 5-Dehydro-D-gluconate + H+ + NADH <-> L-Idonate + NAD+ in the cytosol. L-idonate 5-dehydrogenase (EC 1.1.1.366), encoded by WP_021694586.1.
- 5-Dehydro-D-gluconate + H+ + NADPH -> L-Idonate + NADP+ in the cytosol. L-indonate 5-dehydrogenase (NADP) (EC 1.1.1.264), encoded by WP_021694586.1.
- Myo-Inositol + NADP+ <-> H+ + NADPH + 2-Inosose in the cytosol. Ketoinositol reductase, encoded by WP_021694553.1 or WP_045320068.1.
- H2O + Lactose -> D-Galactose + D-Glucose in the cytosol. B-galactosidase (EC 3.2.1.23), encoded by WP_045320528.1.
- H2O + L-Lactaldehyde + NAD+ -> 2 H+ + L-Lactate + NADH in the cytosol. Lactaldehyde dehydrogenase (EC 1.2.1.22), encoded by WP_021692351.1 or WP_021692663.1 or WP_021694716.1.
- H+ + L-Lactaldehyde + NADH <-> (S)-Propane-1,2-diol + NAD+ in the cytosol. Lacaldehyde reductase (S-propane-1,2-diol forming) (EC 1.1.1.77), encoded by WP_021693284.1.
- D-Mannonate -> 2-Dehydro-3-deoxy-D-gluconate + H2O in the cytosol. D-mannonate hydrolyase (EC 4.2.1.8), encoded by WP_021695498.1.
- H+ + NADPH + O2 + Phenylacetyl-CoA -> H2O + NADP+ + Ring 1,2-epoxyphenylacetyl-CoA in the cytosol. Ring 1,2-phenylacetyl-CoA epoxidase (NADPH), no gene assigned.
- Ring 1,2-epoxyphenylacetyl-CoA <-> 2-oxepin-2(3H)-ylideneacetyl-CoA in the cytosol. Ring 1,2-epoxyphenylacetyl-CoA isomerase (oxepin-CoA forming), encoded by WP_021694025.1 or WP_021694056.1.
- 2-oxepin-2(3H)-ylideneacetyl-CoA + 2 H2O + NADP+ -> 3-oxo-5,6-dehydrosuberyl-CoA + 2 H+ + NADPH in the cytosol. Oxepin-CoA hydrolase/ 3-oxo-5,6-dehydrosuberyl-CoA semialdehyde dehydrogenase (NADP+), encoded by WP_021692502.1.
- 3-oxo-5,6-dehydrosuberyl-CoA + CoA -> 2,3-dehydroadipyl-CoA + Acetyl-CoA in the cytosol. 3-oxo-5,6-dehydrosuberyl-CoA thiolase (EC 2.3.1.223), no gene assigned.
- 2,3-dehydroadipyl-CoA + H2O <-> (3S)-3-Hydroxyadipyl-CoA in the cytosol. 2,3-dehydroadipyl-CoA hydratase (EC 4.2.1.17), encoded by WP_081698627.1.
- (3S)-3-Hydroxyadipyl-CoA + NAD+ <-> H+ + NADH + 3-Oxoadipyl-CoA in the cytosol. 3-hydroxyadipyl-CoA dehydrogenase (NAD+) (EC 1.1.1.35), no gene assigned.
- 2-Phosphoglycolate + H2O -> Glycolate + Phosphate in the cytosol. Phosphoglycolate phosphatase (EC 3.1.3.18), encoded by WP_021692157.1 or WP_021692245.1 or WP_021693254.1 or WP_021695724.1.
- Glycolate + Ubiquinone-8 -> Glyoxylate + Ubiquinol-8 in the cytosol. Glycolate oxidase, no gene assigned.
- 2-Demethylmenaquinone 8 + Glycolate -> 2-Demethylmenaquinol 8 + Glyoxylate in the cytosol. Glycolate oxidase, no gene assigned.
- Alpha-D-Ribose 1-phosphate <-> Alpha-D-Ribose 5-phosphate in the cytosol. Phosphopentomutase (EC 5.4.2, 5.4.2.2, 5.4.2.7), encoded by WP_021694259.1.
- ATP + D-Ribose -> ADP + H+ + Alpha-D-Ribose 5-phosphate in the cytosol. Ribokinase (EC 2.7.1.15), encoded by WP_021693434.1 or WP_021693439.1.
- H2O + Sucrose -> D-Fructose + D-Glucose in the cytosol. Sucrose hydrolyzing enzyme (EC 3.2.1.48), encoded by WP_021694017.1 or WP_021695773.1.
- UDPglucose <-> UDPgalactose in the cytosol. UDPglucose 4-epimerase (EC 5.1.3.2), encoded by WP_021692143.1 or WP_021692638.1.
- D-Xylose <-> D-Xylulose in the cytosol. Xylose isomerase (EC 5.3.1.5), encoded by WP_045320157.1.
- ATP + D-Xylulose -> ADP + H+ + D-Xylulose 5-phosphate in the cytosol. Xylulokinase (EC 2.7.1.17), encoded by WP_045319739.1.
- Formyl-CoA + Oxalate <-> Formate + Oxalyl-CoA in the cytosol. Formyl-CoA Transferase (EC 2.8.3.16), encoded by WP_045320238.1.
- H+ + Oxalyl-CoA -> CO2 + Formyl-CoA in the cytosol. Oxalyl-CoA decarboxylase (EC 4.1.1.8), no gene assigned.
- Gamma-glutamyl-gamma-butyraldehyde + H2O + NADP+ <-> Gamma-glutamyl-gamma aminobutyric acid + 2 H+ + NADPH in the cytosol. Gamma-glutamyl-gamma aminobutyric acid dehydrogenase (EC 1.2.1.-), encoded by WP_045320341.1.
- Gamma-glutamyl-gamma aminobutyric acid + H2O -> 4-Aminobutanoate + L-Glutamate in the cytosol. Gamma-glutamyl-gamma-aminobutyric acid hydrolase (EC 3.5.1.94), encoded by WP_021693231.1.
- ATP + L-Glutamate + Putrescine -> ADP + Gamma-glutamyl-putrescine + H+ + Phosphate in the cytosol. Gamma glutamyl putrescine synthase (EC 6.3.1.11), encoded by WP_021693869.1.
- Gamma-glutamyl-putrescine + H2O + O2 -> Gamma-glutamyl-gamma-butyraldehyde + Hydrogen peroxide + Ammonium in the cytosol. Gamma glutamyl putrescine oxidase, encoded by WP_021693872.1.